Enzyme: Gsk3b (part 2 of 2)
Organism: Mus musculus (translated from human by orthology)
Modification: phosphorylation
Protein name: Glycogen synthase kinase-3 beta

Substrates and sites (the sources may list a subunit or partner of the modifying enzyme):
- Mafa: Ser49 [PhosphoSite, SIGNOR; PMID 18042454]; Thr53 [PhosphoSite, SIGNOR; PMID 18042454]; Thr57 [PhosphoSite, SIGNOR; PMID 18042454]; Ser61 [PhosphoSite, SIGNOR; PMID 18042454]; Ser65 [PhosphoSite]
- Map1b: Ser1260 [PhosphoSite]; Thr1265 [PhosphoSite, REACH, Sparser; PMID 15731007, 27849007]
- Map3k11: Ser792 [PhosphoSite, REACH, SIGNOR, Sparser; PMID 20005250, 17711861]; Ser796 [PhosphoSite, REACH, SIGNOR, Sparser; PMID 20005250, 17711861]
- Mapre1: Ser155 [PhosphoSite]; Ser156 [PhosphoSite]
- Mapt: Ser35 [HPRD, KEA, PhosphoSite; PMID 12387897, 18510355, 9832145]; Thr112 [HPRD, KEA, PhosphoNetworks, PhosphoSite, REACH, SIGNOR, Sparser; PMID 11181841, 18510355, 7566346, 9199504, 9771888, 9832145, 12387894, 17078951, 21671254, 33967735]; Ser369 [SIGNOR; PMID 20679343]; Thr467 [HPRD, PhosphoSite]; Thr473 [HPRD, KEA, PhosphoNetworks, PhosphoSite, REACH, SIGNOR, Sparser; PMID 11181841, 18510355, 7566346, 9199504, 9771888, 9832145, 12387894, 17078951, 21671254, 33967735]; Ser487 [HPRD, KEA, PhosphoSite, SIGNOR; PMID 11181841, 12387894, 17570479, 9771888]; Ser490 [HPRD, KEA, PhosphoNetworks, SIGNOR; PMID 12387894, 7566346, 9771888, 9832145]; Ser491 [HPRD, KEA, PhosphoSite, REACH, RLIMS-P, SIGNOR, Sparser; PMID 12387894, 17078951, 19413330, 7566346, 9565682, 9771888, 12387897, 9832145, 10737616, 19616957, 20308788, 21865886, 22690349, 23333093, 24268883, 25219467, 25641096, 27078700, 28734998, 29725295, 30890929]; Ser494 [HPRD, KEA, PhosphoSite, REACH, SIGNOR, Sparser; PMID 12226093, 12387894, 1330687, 19413330, 19415658, 7566346, 9199504, 9565682, 9771888, 9832145, 15302935, 17078951, 21865886, 23036273, 24268883, 28379300, 30890929]; Thr497 [HPRD, KEA, PhosphoSite, REACH, SIGNOR, Sparser; PMID 11181841, 12226093, 12387894, 12435421, 17078951, 19413330, 19562805, 9199504, 9546672, 9565682, 9771888, 9832145, 17570479, 20308788, 25219467, 30890929]; Ser500 [BEL-Large-Corpus, HPRD, KEA, REACH; PMID 11311121, 19562805, 28386764]; Ser502 [PhosphoSite]; Thr504 [HPRD, KEA, PhosphoSite, SIGNOR, Sparser; PMID 11181841, 11311121, 12387894, 2387894, 9353289, 9546672, 9832145, 30890929, 9716264]; Ser506 [PhosphoSite, SIGNOR, Sparser; PMID 12387894, 23036273, 9716264]; Thr509 [HPRD, KEA, PhosphoSite, SIGNOR, Sparser; PMID 11181841, 12387894, 17078951, 2387894, 7566346, 9199504, 9771888, 9832145, 30890929]; Thr523 [HPRD, KEA, PhosphoNetworks, PhosphoSite, REACH, SIGNOR, Sparser, phosphoELM; PMID 12387894, 17078951, 17287340, 19651622, 20068231, 7566346, 9199504, 9353289, 9565682, 9735171, 9771888, 9832145, 14690523, 17047304, 18627032, 21215781, 22278060, 22690349, 28386764, 28734998, 29191219, 29298849, 29381861, 29725295, 32019113]; Ser527 [HPRD, KEA, PhosphoSite, phosphoELM; PMID 12387894, 19413330, 7566346, 9565682, 9771888, 9832145]; Ser554 [HPRD, KEA, PhosphoSite, REACH, SIGNOR, Sparser, phosphoELM; PMID 10090741, 12387894, 12714590, 7706316, 8999860, 9735171, 9771888, 9832145, 17045592, 21215781, 24704314, 25352339, 29570615]; Ser616 [HPRD, KEA; PMID 12387894, 17078951, 19413330, 7566346, 9565682, 9771888, 12387897, 9832145]; Ser688 [HPRD, KEA, NCI-PID, PhosphoNetworks, PhosphoSite, REACH, RLIMS-P, SIGNOR, Sparser, phosphoELM; PMID 11181841, 1181841, 12387894, 17078951, 7566346, 9565682, 9832145, 10601262, 16420965, 16452634, 16519507, 19616957, 20679343, 22690349, 23036273, 23333093, 24165324, 24646911, 25192600, 25219467, 25641096, 27073700, 27078700, 27349344, 27965573, 28835279, 29381861, 29408874, 29704550, 29725295, 30890929, 31640277, 32714591, 33895139]; Ser692 [HPRD, KEA, PhosphoNetworks, PhosphoSite, REACH, SIGNOR, Sparser; PMID 12387894, 19413330, 7566346, 9832145, 20679343, 22690349, 25192600]; Ser696 [HPRD, KEA, NCI-PID, PhosphoSite, REACH, SIGNOR, Sparser, phosphoELM; PMID 11181841, 12387894, 19413330, 19415658, 19651622, 7566346, 9565682, 9771888, 9832145, 10601262, 16420965, 16452634, 20679343, 22690349, 27857758, 29704550, 30890929]; Ser701 [PhosphoNetworks, PhosphoSite]; Ser705 [HPRD, KEA, REACH, Sparser; PMID 12387894, 9565682, 22690349, 25815351]; Ser714 [PhosphoSite, REACH, Sparser; PMID 20049527, 27078700, 32046944]
- Mark2: Ser212 [HPRD, PhosphoSite, REACH, RLIMS-P, SIGNOR, Sparser; PMID 16257959, 28236972, 32471307, 18424437]
- Mcl1: Ser102 [PhosphoSite]; Ser140 [HPRD, KEA, PhosphoSite, REACH, RLIMS-P, SIGNOR, Sparser, phosphoELM; PMID 16543145, 17463001, 22024133, 22751450, 24327018, 24681994, 24779770, 26822034, 27349166, 27517746, 28053206, 28404959, 29795376, 32276600, 32352219, 33391472, 33572534]; Thr144 [HPRD, KEA, PhosphoSite, Sparser, phosphoELM; PMID 16543145, 15241487, 28404959]; Ser159 [HPRD, KEA, PhosphoSite, REACH, RLIMS-P, SIGNOR, Sparser, phosphoELM; PMID 16543145, 17463001, 22024133, 22751450, 24327018, 24681994, 24779770, 26822034, 27349166, 27517746, 28053206, 28404959, 29795376, 32276600, 32352219, 33391472, 33572534]
- Mdm2: Ser240 [PhosphoSite]; Ser254 [PhosphoSite]
- Mitf: Ser292 [HPRD, KEA; PMID 10587587]; Ser376 [HPRD, KEA; PMID 10587587]; Ser384 [HPRD, KEA; PMID 10587587]; Ser398 [HPRD, KEA; PMID 10587587]; Ser399 [HPRD, KEA, PhosphoSite, phosphoELM; PMID 10587587]; Ser405 [HPRD, KEA, PhosphoSite, REACH, RLIMS-P, SIGNOR, Sparser; PMID 10587587, 21838918, 29803170, 33332393, 25605940]; Ser504 [PhosphoSite]; Ser508 [PhosphoSite]
- Mnx1: Ser78 [PhosphoSite, SIGNOR; PMID 24425879]; Ser80 [PhosphoSite, SIGNOR; PMID 24425879]
- Mob1a: Ser146 [PhosphoSite]
- Myb: Thr572 [PhosphoSite]
- Mybpc3: Ser302 [PhosphoSite]
- Myc: Thr58 [BEL-Large-Corpus, KEA, PhosphoNetworks, PhosphoSite, REACH, RLIMS-P, SIGNOR, Sparser, phosphoELM; PMID 11018017, 14563837, 15150404, 17081983, 17570479, 15212693, 16023596, 16855632, 18408012, 18463697, 18679417, 20543859, 20604938, 21113395, 21646472, 21793804, 22461507, 22481935, 22735579, 22893788, 23300995, 23668310, 23964270, 24265759, 24662831, 24703688, 25333250, 25647305, 26644860, 26751215, 27684546, 27923829, 29105817, 29229669, 29258530, 30003124, 30037819, 30914792, 31311847, 31638140, 32102485, 32365809, 32434218, 33012625, 33375682, 33541412, 33568357, 33627622, 34064895, 34289988]; Ser62 [KEA, PhosphoSite, REACH; PMID 17570479, 26751215, 29258530]
- Mycl: Ser38 [PhosphoSite]; Ser42 [PhosphoSite]
- Mycn: Thr58 [KEA, PhosphoSite, REACH, SIGNOR, Sparser; PMID 17570479, 20530674, 21885865, 22789543, 27728805, 31452837, 33981003]
- Mylk: Ser16 [KEA; PMID 11964068]; Ser1798 [HPRD, PhosphoSite, phosphoELM]
- Myo1c: Ser1020 [PhosphoSite]
- Myocd: Ser451 [HPRD, KEA, SIGNOR; PMID 16141410]; Ser454 [PhosphoSite]; Ser456 [HPRD, KEA, SIGNOR; PMID 16141410]; Ser458 [PhosphoSite]; Ser460 [HPRD, KEA, SIGNOR; PMID 16141410]; Ser462 [PhosphoSite]; Ser465 [SIGNOR; PMID 16141410]; Ser466 [PhosphoSite]; Ser624 [PhosphoSite]; Ser626 [HPRD, KEA, SIGNOR; PMID 16141410]; Ser628 [PhosphoSite]; Ser630 [HPRD, KEA, SIGNOR; PMID 16141410]; Ser632 [PhosphoSite]; Ser634 [HPRD, KEA, SIGNOR; PMID 16141410]; Ser636 [PhosphoSite]; Ser639 [SIGNOR; PMID 16141410]
- Naca: Thr159 [KEA, phosphoELM; PMID 15005626]; Thr2131 [PhosphoSite, SIGNOR; PMID 15005626]
- Nbr1: Thr587 [PhosphoSite, SIGNOR; PMID 24879152]
- Ndel1: Ser332 [PhosphoSite, REACH, Sparser; PMID 31815665]
- Nefh: Ser500 [HPRD, PhosphoSite, SIGNOR; PMID 12130654]
- Neurog2: Ser231 [PhosphoSite]; Ser234 [PhosphoSite]
- Neurog3: Ser183 [PhosphoSite]; Ser187 [PhosphoSite]
- Nfatc2: Ser215 [NCI-PID, PhosphoSite; PMID 10788511, 11030334, 15121840]; Ser219 [NCI-PID, PhosphoSite; PMID 10788511, 11030334, 15121840]; Ser223 [KEA, NCI-PID, PhosphoSite; PMID 17570479, 10788511, 11030334, 15121840]
- Nfe2l1: Ser350 [SIGNOR; PMID 23623971]; Ser381 [PhosphoSite, SIGNOR; PMID 23623971]
- Nfe2l2: Ser335 [PhosphoSite, REACH, Sparser; PMID 26254094, 29261130, 32882952, 33375248]; Ser338 [PhosphoSite, REACH, Sparser; PMID 23025925, 29261130, 29775963, 32882952, 33243626, 33375248]; Ser342 [PhosphoSite, REACH, Sparser; PMID 23025925, 33243626]; Ser344 [PhosphoSite, REACH, Sparser; PMID 32882952, 33375248]; Ser347 [PhosphoSite, REACH, Sparser; PMID 23025925, 29261130, 29775963, 32882952, 33243626, 33375248]; Ser351 [PhosphoSite]; Ser355 [PhosphoSite]
- Nfkb1: Ser910 [HPRD, KEA, PhosphoSite, phosphoELM; PMID 11425860, 18669648, 12871932]
- Nfkb2: Ser222 [HPRD, PhosphoSite, REACH, RLIMS-P, Sparser, phosphoELM; PMID 20513428]; Ser707 [PhosphoSite, REACH, SIGNOR; PMID 26999213]; Ser711 [PhosphoSite, REACH, SIGNOR; PMID 26999213]
- Nifk: Ser253 [HPRD, KEA, PhosphoSite, phosphoELM; PMID 16244663]; Thr257 [BEL-Large-Corpus, HPRD, KEA, PhosphoNetworks, PhosphoSite, SIGNOR, phosphoELM; PMID 11342549, 16244663, 16565220, 17081983, 15212693]
- Notch2: Thr2069 [HPRD, KEA, SIGNOR; PMID 12794074]; Ser2071 [HPRD, KEA, PhosphoSite, SIGNOR, phosphoELM; PMID 15302935, 18669648, 20068231, 12794074]; Thr2075 [HPRD, KEA, PhosphoSite, SIGNOR, phosphoELM; PMID 12794074, 18669648]; Ser2094 [HPRD, KEA, PhosphoSite, SIGNOR; PMID 12794074]
- Nr1d1: Ser55 [PhosphoSite, SIGNOR; PMID 16484495]; Ser59 [PhosphoSite, SIGNOR; PMID 16484495]
- Nr3c1: Ser404 [NCI-PID, PhosphoSite, REACH, SIGNOR, Sparser; PMID 18838540, 20849387, 32272677]; Ser421 [NCI-PID, PhosphoSite, REACH, SIGNOR, Sparser; PMID 18838540, 20849387, 32272677]
- Ogt: Ser3 [PhosphoSite]; Ser4 [PhosphoSite]
- Olig2: Ser10 [PhosphoSite]
- Osbp2: Ser760 [PhosphoSite]; Ser762 [PhosphoSite]; Ser763 [PhosphoSite]
- Pax3: Ser201 [PhosphoSite, REACH, RLIMS-P, SIGNOR, Sparser; PMID 21440083, 22679108, 23058914, 24903325, 25821947, 27588498]; Ser205 [REACH, SIGNOR, Sparser; PMID 21440083, 22679108, 25821947]
- Pdx1: Ser61 [PhosphoSite, SIGNOR; PMID 16407209]; Ser66 [PhosphoSite, SIGNOR; PMID 16407209]; Ser269 [SIGNOR; PMID 19833727]; Ser273 [SIGNOR; PMID 19833727]
- Pelp1: Thr751 [PhosphoSite, REACH, Sparser; PMID 26997260, 28485080]
- Pgr: Ser554 [SIGNOR; PMID 23880761]
- Phlpp1: Ser1315 [SIGNOR; PMID 19797085]; Ser1379 [PhosphoSite]
- Pias1: Ser13 [PhosphoSite, REACH, SIGNOR; PMID 26157031]; Ser17 [PhosphoSite, SIGNOR; PMID 26157031]
- Pick1: Ser342 [PhosphoSite]
- Pkm: Thr328 [PhosphoSite, REACH; PMID 29262861]
- Plekho1: Ser341 [PhosphoSite, REACH, Sparser; PMID 24777252]
- Ppara: Ser73 [PhosphoSite]
- Ppp1r16b: Ser333 [KEA; PMID 17609201]; Ser337 [KEA; PMID 17609201]
- Ppp1r2: Thr74 [BEL-Large-Corpus, HPRD, KEA, PhosphoNetworks, PhosphoSite, SIGNOR, phosphoELM; PMID 11320080, 12761178, 15302935, 15212693]
- Prkaa1: Thr482 [PhosphoSite]; Ser486 [PhosphoSite]; Thr490 [PhosphoSite]
- Prkce: Ser346 [HPRD, PhosphoSite, REACH, SIGNOR, Sparser; PMID 18604201, 20350291]
- Psen1: Ser353 [HPRD, KEA, PhosphoNetworks, PhosphoSite, REACH, SIGNOR, Sparser, phosphoELM; PMID 11104755, 17360711, 21238544, 30790505]; Ser357 [HPRD, KEA, PhosphoSite, SIGNOR, Sparser, phosphoELM; PMID 11104755, 17360711, 30790505]
- Pten: Ser362 [KEA, PhosphoSite, REACH, RLIMS-P, Sparser, phosphoELM; PMID 16107342, 23210979, 23379765, 25763354]; Thr366 [HPRD, KEA, PhosphoNetworks, PhosphoSite, REACH, RLIMS-P, SIGNOR, Sparser, phosphoELM; PMID 12297295, 16107342, 17570479, 22902055, 23210979, 23379765, 25763354, 26339505, 30026076, 31703360]
- Pttg1: Ser184 [PhosphoSite, SIGNOR; PMID 21757741]
- Rab11fip5: Ser188 [PhosphoSite]
- Rap1gap: Ser525 [KEA, PhosphoNetworks, phosphoELM; PMID 14660640]; Ser589 [PhosphoSite, phosphoELM]
- Rbm38: Ser193 [PhosphoSite, SIGNOR; PMID 24142875]
- Rcan1: Ser28 [HPRD, KEA; PMID 12063245, 19651622, 20068231]; Ser108 [HPRD, KEA, SIGNOR; PMID 12063245, 19651622, 20068231, 17570479]; Ser161 [HPRD, KEA, PhosphoSite, REACH, SIGNOR, phosphoELM; PMID 12063245, 19651622, 20068231, 25753203]; Ser163 [HPRD, KEA, PhosphoSite, REACH, SIGNOR; PMID 12063245, 19651622, 20068231, 25753203]; Ser165 [PhosphoSite, REACH; PMID 25753203]
- Rela: Thr254 [SIGNOR; PMID 22761446]; Ser467 [KEA, PhosphoSite, REACH, RLIMS-P, SIGNOR, Sparser, phosphoELM; PMID 15280197, 15465828, 16407239, 17183360, 18201972, 19345186, 19997086, 20537194, 21170083, 21194439, 21660967, 25629551, 30980866, 33459422]
- Relb: Ser552 [PhosphoSite, REACH, RLIMS-P, Sparser; PMID 21217772, 29358699, 32231133]
- Rfx1: Ser113 [PhosphoSite]; Thr125 [PhosphoSite]
- Rictor: Ser1234 [PhosphoSite, REACH, Sparser; PMID 21343617, 21981278, 25880554, 34250734]; Ser1235 [PhosphoSite, REACH, Sparser; PMID 21343617, 21981278, 25880554, 34250734]
- Ror2: Ser864 [SIGNOR; PMID 21078818]
- Rptor: Ser722 [PhosphoSite]; Ser792 [PhosphoSite]; Ser859 [PhosphoSite]; Ser863 [PhosphoSite]; Ser877 [PhosphoSite]
- Scn2a: Thr1967 [SIGNOR; PMID 32599005]
- Septin4: Ser100 [PhosphoSite]
- Sfpq: Thr679 [HPRD, PhosphoSite, SIGNOR, phosphoELM; PMID 20932480]
- Sigirr: Thr372 [PhosphoSite, SIGNOR, Sparser; PMID 33400290]
- Sirt7: Thr256 [PhosphoSite]; Ser260 [PhosphoSite]
- Slc6a4: Ser48 [PhosphoSite]
- Smad1: Thr202 [PhosphoSite]
- Smad3: Thr66 [REACH, RLIMS-P, SIGNOR, Sparser; PMID 18172167, 19114991, 20599907, 24389191, 28756206, 32210029]
- Smad4: Thr265 [PhosphoSite, SIGNOR, Sparser; PMID 33199824, 25373906]
- Snai1: Ser96 [PhosphoNetworks, PhosphoSite, SIGNOR, Sparser, phosphoELM; PMID 15448698, 20305697, 30404206]; Ser100 [PhosphoNetworks, PhosphoSite, SIGNOR, Sparser; PMID 15448698, 20305697, 23449453, 30404206]; Ser104 [KEA, PhosphoNetworks, PhosphoSite, REACH, SIGNOR, Sparser, phosphoELM; PMID 15647282, 15448698, 20305697, 23449453, 29147673, 30404206]; Ser107 [KEA, PhosphoNetworks, PhosphoSite, SIGNOR, Sparser, phosphoELM; PMID 15647282, 15448698, 20305697, 29147673, 30404206]; Ser111 [PhosphoNetworks, PhosphoSite, SIGNOR; PMID 15448698, 20305697]; Ser115 [PhosphoNetworks, PhosphoSite, SIGNOR; PMID 15448698, 20305697]; Ser119 [PhosphoSite, SIGNOR; PMID 15448698, 20305697]
- Snai2: Ser92 [PhosphoSite]; Ser96 [PhosphoSite]; Ser101 [PhosphoSite]; Ser105 [PhosphoSite]
- Snca: Ser129 [PhosphoSite, Sparser; PMID 31417394]
- Sncaip: Ser555 [SIGNOR; PMID 16174773]
- Sox11: Ser244 [PhosphoSite]; Ser289 [PhosphoSite]
- Sox4: Ser315 [PhosphoSite]; Ser316 [PhosphoSite]
- Sox9: Thr236 [PhosphoSite, RLIMS-P, SIGNOR; PMID 27566146]
- Spi1: Ser41 [PhosphoSite, SIGNOR; PMID 33188146]; Ser142 [PhosphoSite, SIGNOR; PMID 33188146]
- Src: Tyr418 [PhosphoSite]; Tyr424 [PhosphoSite]
- Srebf1: Thr419 [PhosphoSite, REACH, SIGNOR, Sparser; PMID 16054087, 16825193, 19126544, 32332706]; Ser423 [SIGNOR; PMID 16825193, 19126544]; Ser427 [SIGNOR; PMID 19126544]; Ser431 [PhosphoSite, REACH, SIGNOR, Sparser; PMID 16054087, 16825193, 19126544, 26759235, 32332706]; Ser434 [PhosphoSite, SIGNOR; PMID 19126544]; Ser461 [PhosphoSite]
- Srf: Ser220 [PhosphoSite]
- Ssh2: Ser21 [PhosphoSite]; Ser32 [PhosphoSite]
- Stat3: Thr714 [PhosphoSite]; Ser727 [KEA, PhosphoSite; PMID 17570479]
- Stk38: Ser6 [PhosphoSite, REACH, RLIMS-P; PMID 22142472]; Thr7 [PhosphoSite, REACH; PMID 22142472]
- Stmn3: Ser60 [PhosphoSite, SIGNOR; PMID 22577147]
- Sufu: Ser342 [PhosphoSite, REACH, Sparser; PMID 21317289, 27234298, 31429406, 32826873]
- Tcap: Ser157 [PhosphoSite, SIGNOR; PMID 32937135]; Ser161 [PhosphoSite]
- Tnks: Ser980 [PhosphoSite]
- Tp53: Ser373 [NCI-PID, PhosphoSite, REACH, phosphoELM; PMID 14744935, 23840442]
- Tp53bp1: Ser166 [REACH, RLIMS-P, SIGNOR, Sparser; PMID 29328365]
- Traf6: Thr266 [PhosphoSite, REACH, SIGNOR; PMID 30806153]
- Ulk1: Ser405 [PhosphoSite, Sparser; PMID 33654220]; Ser415 [PhosphoSite, Sparser; PMID 33654220]
- Usf1: Thr153 [PhosphoSite, SIGNOR; PMID 21873430]; Ser186 [PhosphoSite, SIGNOR; PMID 21873430]
- Usf2: Ser155 [PhosphoSite, REACH, RLIMS-P, SIGNOR, Sparser; PMID 25238393]; Thr230 [PhosphoSite, REACH, RLIMS-P, SIGNOR, Sparser; PMID 25238393]
- Vdac1: Ser13 [PhosphoSite]; Thr120 [PhosphoSite]
- Vhl: Ser34 [PhosphoSite, Sparser; PMID 20637892]
- Wee1: Ser211 [PhosphoSite, SIGNOR; PMID 24817118]
- Wwtr1: Ser58 [SIGNOR; PMID 22692215]; Ser62 [SIGNOR; PMID 22692215]
- Xiap: Thr180 [PhosphoSite, SIGNOR; PMID 29678905]
- Zbed3: Ser111 [PhosphoSite]; Thr113 [PhosphoSite]
- Zbtb16: Thr282 [REACH, SIGNOR; PMID 25821988]
- Zc3hav1: Ser257 [REACH, SIGNOR, Sparser; PMID 22514281]; Ser269 [REACH, SIGNOR, Sparser; PMID 22514281]
- Znf281: Ser639 [PhosphoSite, REACH, SIGNOR, Sparser; PMID 29179460]
- Znf322: Ser393 [PhosphoSite, REACH, SIGNOR; PMID 28581525]